Tetrahydrofolate biosynthesis in Vibrio ruber DSM 16370

Class: Cofactor biosynthesis. Proteins placed by automatic annotation (unreviewed entries).

Sub-pathway: 2-amino-4-hydroxy-6-hydroxymethyl-7,8-dihydropteridine diphosphate from 7,8-dihydroneopterin triphosphate
Step 3 of 4: dihydroneopterin aldolase (EC 4.1.2.25); 7,8-dihydroneopterin epimerase (EC 5.1.99.8). Genes: folB (VR7878_01377, A0A1R4LGM3)
  7,8-dihydroneopterin = 6-hydroxymethyl-7,8-dihydropterin + glycolaldehyde [RHEA:10540]
  7,8-dihydroneopterin = 7,8-dihydromonapterin [RHEA:45328]

Sub-pathway: 7,8-dihydrofolate from 2-amino-4-hydroxy-6-hydroxymethyl-7,8-dihydropteridine diphosphate and 4-aminobenzoate
Step 1 of 2: dihydropteroate synthase (EC 2.5.1.15). Genes: folP (VR7878_00586, A0A1R4LBR2)
  (7,8-dihydropterin-6-yl)methyl diphosphate + 4-aminobenzoate = 7,8-dihydropteroate + diphosphate [RHEA:19949]
Step 2 of 2: tetrahydrofolate synthase (EC 6.3.2.17); dihydrofolate synthase (EC 6.3.2.12). Genes: folC (VR7878_03852, A0A1R4LTN0)
  (6S)-5,6,7,8-tetrahydrofolyl-(gamma-L-Glu)(n) + L-glutamate + ATP = (6S)-5,6,7,8-tetrahydrofolyl-(gamma-L-Glu)(n+1) + ADP + phosphate + H(+) [RHEA:10580]
  7,8-dihydropteroate + L-glutamate + ATP = 7,8-dihydrofolate + ADP + phosphate + H(+) [RHEA:23584]
  10-formyltetrahydrofolyl-(gamma-L-Glu)(n) + L-glutamate + ATP = 10-formyltetrahydrofolyl-(gamma-L-Glu)(n+1) + ADP + phosphate + H(+) [RHEA:51904]
  (6R)-5,10-methylenetetrahydrofolyl-(gamma-L-Glu)(n) + L-glutamate + ATP = (6R)-5,10-methylenetetrahydrofolyl-(gamma-L-Glu)(n+1) + ADP + phosphate + H(+) [RHEA:51912]

Sub-pathway: 5,6,7,8-tetrahydrofolate from 7,8-dihydrofolate
Step 1 of 1: dihydrofolate reductase (EC 1.5.1.3). Genes: dhfrIII (VR7878_03476, A0A1R4LSP0)
  (6S)-5,6,7,8-tetrahydrofolate + NADP(+) = 7,8-dihydrofolate + NADPH + H(+) [RHEA:15009]

Not placed at a step:
Other members. Genes: folK_1 (VR7878_00610, A0A1R4LBV2), folK_2 (VR7878_01378, A0A1R4LGL2)
